Pathway: Aminoacyl-tRNA biosynthesis - Pyrenophora teres
KEGG pathway pte00970
Organism: Pyrenophora teres (Eukaryotes > Fungi > Ascomycetes > Dothideomycetes)
The steps and any description are KEGG's general ones. This genome's genes are matched to them by orthology.
Class: Genetic Information Processing > Translation

Reactions:
L-Tyrosine => L-Tyrosyl-tRNA(Tyr). ATP + L-Tyrosine + tRNA(Tyr) <=> AMP + Diphosphate + L-Tyrosyl-tRNA(Tyr) (R02918, EC 6.1.1.1). Catalysed by tyrosyl-tRNA synthetase: PTT_14783, PTT_20053.
L-Alanine => L-Alanyl-tRNA. ATP + L-Alanine + tRNA(Ala) <=> AMP + Diphosphate + L-Alanyl-tRNA (R03038, EC 6.1.1.7). Catalysed by alanyl-tRNA synthetase: PTT_17354.
L-Arginine => L-Arginyl-tRNA(Arg). ATP + L-Arginine + tRNA(Arg) <=> AMP + Diphosphate + L-Arginyl-tRNA(Arg) (R03646, EC 6.1.1.19). Catalysed by arginyl-tRNA synthetase: PTT_14014.
L-Asparagine => L-Asparaginyl-tRNA(Asn). ATP + L-Asparagine + tRNA(Asn) <=> AMP + Diphosphate + L-Asparaginyl-tRNA(Asn) (R03648, EC 6.1.1.22). Catalysed by asparaginyl-tRNA synthetase: PTT_07805, PTT_17935.
L-Asparaginyl-tRNA(Asn) => L-Aspartyl-tRNA(Asn). L-Asparaginyl-tRNA(Asn) + L-Glutamate + Orthophosphate + ADP <=> L-Aspartyl-tRNA(Asn) + L-Glutamine + ATP + H2O (R04212, EC 6.3.5.6). Catalysed by aspartyl-tRNA(Asn)/glutamyl-tRNA(Gln) amidotransferase subunit A: PTT_08164; aspartyl-tRNA(Asn)/glutamyl-tRNA(Gln) amidotransferase subunit B: PTT_17950.
L-Cysteine => L-Cysteinyl-tRNA(Cys). ATP + L-Cysteine + tRNA(Cys) <=> AMP + Diphosphate + L-Cysteinyl-tRNA(Cys) (R03650, EC 6.1.1.16). Catalysed by cysteinyl-tRNA synthetase: PTT_12131.
L-Glutamine => Glutaminyl-tRNA. ATP + L-Glutamine + tRNA(Gln) <=> AMP + Diphosphate + Glutaminyl-tRNA (R03652, EC 6.1.1.18). Catalysed by glutaminyl-tRNA synthetase: PTT_11934.
Glutaminyl-tRNA => L-Glutamyl-tRNA(Gln). Glutaminyl-tRNA + L-Glutamate + Orthophosphate + ADP <=> L-Glutamyl-tRNA(Gln) + L-Glutamine + ATP + H2O (R03905, EC 6.3.5.7). Catalysed by aspartyl-tRNA(Asn)/glutamyl-tRNA(Gln) amidotransferase subunit A: PTT_08164; aspartyl-tRNA(Asn)/glutamyl-tRNA(Gln) amidotransferase subunit B: PTT_17950.
Glycine => Glycyl-tRNA(Gly). ATP + Glycine + tRNA(Gly) <=> AMP + Diphosphate + Glycyl-tRNA(Gly) (R03654, EC 6.1.1.14). Catalysed by glycyl-tRNA synthetase: PTT_19018.
L-Histidine => L-Histidyl-tRNA(His). ATP + L-Histidine + tRNA(His) <=> AMP + Diphosphate + L-Histidyl-tRNA(His) (R03655, EC 6.1.1.21). Catalysed by histidyl-tRNA synthetase: PTT_09960, PTT_13426.
L-Isoleucine => L-Isoleucyl-tRNA(Ile). ATP + L-Isoleucine + tRNA(Ile) <=> AMP + Diphosphate + L-Isoleucyl-tRNA(Ile) (R03656, EC 6.1.1.5). Catalysed by isoleucyl-tRNA synthetase: PTT_12410.
L-Leucine => L-Leucyl-tRNA. ATP + L-Leucine + tRNA(Leu) <=> AMP + Diphosphate + L-Leucyl-tRNA (R03657, EC 6.1.1.4). Catalysed by leucyl-tRNA synthetase: PTT_12736, PTT_19524.
L-Lysine => L-Lysyl-tRNA. ATP + L-Lysine + tRNA(Lys) <=> AMP + Diphosphate + L-Lysyl-tRNA (R03658, EC 6.1.1.6). Catalysed by lysyl-tRNA synthetase, class II: PTT_18017, PTT_18775.
L-Methionine => L-Methionyl-tRNA. ATP + L-Methionine + tRNA(Met) <=> AMP + Diphosphate + L-Methionyl-tRNA (R03659, EC 6.1.1.10). Catalysed by methionyl-tRNA synthetase: PTT_19784, PTT_20116.
L-Methionyl-tRNA + 10-Formyltetrahydrofolate <=> Tetrahydrofolate + N-Formylmethionyl-tRNA (R03940, EC 2.1.2.9). Catalysed by methionyl-tRNA formyltransferase: PTT_15990.
L-Phenylalanine => L-Phenylalanyl-tRNA(Phe). ATP + L-Phenylalanine + tRNA(Phe) <=> AMP + Diphosphate + L-Phenylalanyl-tRNA(Phe) (R03660, EC 6.1.1.20). Catalysed by phenylalanyl-tRNA synthetase alpha chain: PTT_09695, PTT_19501; phenylalanyl-tRNA synthetase beta chain: PTT_12415.
L-Proline => L-Prolyl-tRNA(Pro). ATP + L-Proline + tRNA(Pro) <=> AMP + Diphosphate + L-Prolyl-tRNA(Pro) (R03661, EC 6.1.1.15). Catalysed by prolyl-tRNA synthetase: PTT_15359, PTT_17681, PTT_18645.
L-Serine => L-Seryl-tRNA(Ser). ATP + L-Serine + tRNA(Ser) <=> AMP + Diphosphate + L-Seryl-tRNA(Ser) (R03662, EC 6.1.1.11). Catalysed by seryl-tRNA synthetase: PTT_16417, PTT_18592.
L-Threonine => L-Threonyl-tRNA(Thr). ATP + L-Threonine + tRNA(Thr) <=> AMP + Diphosphate + L-Threonyl-tRNA(Thr) (R03663, EC 6.1.1.3). Catalysed by threonyl-tRNA synthetase: PTT_16056, PTT_17864.
L-Tryptophan => L-Tryptophanyl-tRNA(Trp). ATP + L-Tryptophan + tRNA(Trp) <=> AMP + Diphosphate + L-Tryptophanyl-tRNA(Trp) (R03664, EC 6.1.1.2). Catalysed by tryptophanyl-tRNA synthetase: PTT_07987, PTT_16964.
L-Valine => L-Valyl-tRNA(Val). ATP + L-Valine + tRNA(Val) <=> AMP + Diphosphate + L-Valyl-tRNA(Val) (R03665, EC 6.1.1.9). Catalysed by valyl-tRNA synthetase: PTT_10549.
L-Aspartate => L-Aspartyl-tRNA(Asp). tRNA(Asp) + L-Aspartate + ATP <=> L-Aspartyl-tRNA(Asp) + Diphosphate + AMP (R05577, EC 6.1.1.12). Catalysed by aspartyl-tRNA synthetase: PTT_13732; aspartyl-tRNA synthetase: PTT_09950; ergosteryl-3beta-O-L-aspartate synthase: PTT_11927.
L-Glutamate => L-Glutamyl-tRNA(Glu). tRNA(Glu) + L-Glutamate + ATP <=> L-Glutamyl-tRNA(Glu) + Diphosphate + AMP (R05578, EC 6.1.1.17). Catalysed by glutamyl-tRNA synthetase: PTT_09642, PTT_13631.
L-Serine => L-Seryl-tRNA(Sec). ATP + L-Serine + tRNA(Sec) <=> AMP + Diphosphate + L-Seryl-tRNA(Sec) (R08218, EC 6.1.1.11). Catalysed by seryl-tRNA synthetase: PTT_16417, PTT_18592.
